D-ribose degradation in Blastococcus mobilis

Class: Carbohydrate metabolism. Proteins placed by automatic annotation (unreviewed entries).

Sub-pathway: D-ribose 5-phosphate from beta-D-ribopyranose
Step 2 of 2: ribokinase (EC 2.7.1.15). Genes: rbsK (SAMN06272737_104137, A0A238VQZ2)
  D-ribose + ATP = D-ribose 5-phosphate + ADP + H(+) [RHEA:13697]
